Pyrimidine salvage in Niallia circulans FDAARGOS 783

Genome GCF_013267435.1 (Bacilli); 10 of 11 orthologous groups present.

- Cdd, Cytidine deaminase (COG0295; EC 3.5.4.5): FOC77_RS17225 (WP_047941291.1, 133 aa), FOC77_RS23635 (WP_047942621.1, 129 aa)
- SsnA, Cytosine deaminase (COG0402; EC 3.5.4.1): FOC77_RS02635 (WP_047944204.1, 444 aa), FOC77_RS22970 (WP_061799339.1, 411 aa), FOC77_RS22975 (WP_061799340.1, 440 aa), FOC77_RS23215 (WP_061799418.1, 455 aa)
- Upp, Uracil phosphoribosyltransferase (COG0035; EC 2.4.2.9): FOC77_RS24065 (WP_047940735.1, 209 aa)
- PyrR, Uracil phosphoribosyltransferase (COG2065; EC 2.4.2.9): FOC77_RS10275 (WP_047939931.1, 180 aa)
- Udk, Uridine kinase (COG0572; EC 2.7.1.48): FOC77_RS11685 (WP_082810114.1, 197 aa), FOC77_RS17875 (WP_061800758.1, 179 aa), FOC77_RS17925 (WP_047944031.1, 211 aa)
- DeoA, Thymidine phosphorylase (COG0213; EC 2.4.2.4): FOC77_RS16175 (WP_061798346.1, 436 aa)
- NrdB, Ribonucleotide reductase beta subunit (COG0208; EC 1.17.4.1): FOC77_RS04905 (WP_061800619.1, 325 aa), FOC77_RS05440 (WP_082810120.1, 325 aa)
- NrdA, Ribonucleotide reductase alpha subunit (COG0209; EC 1.17.4.1): FOC77_RS04900 (WP_047945021.1, 697 aa), FOC77_RS05435 (WP_061801052.1, 696 aa), FOC77_RS16850 (WP_061798492.1, 850 aa)
- Tdk, Thymidine kinase (COG1435; EC 2.7.1.21): FOC77_RS24180 (WP_047940757.1, 205 aa)
- URH1, Pyrimidine-specific ribonucleoside hydrolase (COG1957; EC 3.2.2.8): FOC77_RS13505 (WP_047944631.1, 315 aa), FOC77_RS22085 (WP_047944424.1, 315 aa)
Not found in this genome: Udp (COG2820)
